Organism: Sphingomonas melonis TY. Proteins placed by automatic annotation (unreviewed entries).

Member: trehalose-phosphatase (EC 3.1.3.12). Genes: AVM11_12480 (A0A175Y6U0)
  alpha,alpha-trehalose 6-phosphate + H2O = alpha,alpha-trehalose + phosphate [RHEA:23420]
Other members. Genes: AVM11_10665 (A0A175XZJ3)

Pathway: trehalose biosynthesis (glycan biosynthesis) in Sphingomonas melonis TY.
